EMBL GEMs Fabibacter misakiensis SK 8: Riboflavin metabolism
Organism: Fabibacter misakiensis SK 8
3 reactions and 3 genes.
The model file names no subsystems; reactions are grouped by the subsystem or pathway that their identifiers have in BiGG, VMH, KEGG or MetaCyc, so a group may be only a fragment of its pathway.

- FMN + H2O → Phosphate + Riboflavin in the cytosol. ACP1 FMN (EC 3.1.3.2), encoded by WP_069835565.1.
- GTP + 3 H2O → Formate + 2 H+ + Diphosphate + 2 5 Diamino 6 hydroxy 4 5 phosphoribosylamino pyrimidine in the cytosol. GTP cyclohydrolase II, encoded by WP_088125004.1.
- H+ + H2O + 2 5 Diamino 6 hydroxy 4 5 phosphoribosylamino pyrimidine → 5-Amino-6-(5'-phosphoribosylamino)uracil + Ammonium in the cytosol. Diaminohydroxyphosphoribosylaminopyrimidine deaminase, encoded by WP_069834766.1.

Genes: WP_069835565.1, WP_069834766.1, WP_088125004.1